A KEGG organism pathway
Organism: Chitinophaga oryzae (Prokaryotes > Bacteria > Bacteroidota > Chitinophaga)
Projected from a reference pathway through KEGG orthologs, so not all of it need apply to this organism.

Genes
- HF329_02945: OmpA family protein [K02557]
- HF329_16155: RNA polymerase sigma factor RpoD/SigA [K03086]
- HF329_22380: RNA polymerase sigma factor RpoD/SigA [K03086]
- rpoN (HF329_24835): RNA polymerase factor sigma-54 [K03092]

This pathway is Flagellar assembly - Chitinophaga oryzae.
KEGG pathway coy02040
Class: Cellular Processes > Cell motility
